L-lysine biosynthesis via DAP pathway in Psychrobacter urativorans

Class: Amino-acid biosynthesis. Proteins placed by automatic annotation (unreviewed entries).

Sub-pathway: (S)-tetrahydrodipicolinate from L-aspartate
Step 1 of 4: aspartate kinase (EC 2.7.2.4). Genes: AOC03_11005 (A0A0M5MKI4)
  L-aspartate + ATP = 4-phospho-L-aspartate + ADP [RHEA:23776]
Step 2 of 4: aspartate-semialdehyde dehydrogenase (EC 1.2.1.11). Genes: asd (AOC03_10700, A0A0M4U7Y4)
  L-aspartate 4-semialdehyde + phosphate + NADP(+) = 4-phospho-L-aspartate + NADPH + H(+) [RHEA:24284]
Step 3 of 4: 4-hydroxy-tetrahydrodipicolinate synthase (EC 4.3.3.7). Genes: AOC03_00865 (A0A0M4TDA9), dapA (AOC03_07210, A0A0M4TF73)
  L-aspartate 4-semialdehyde + pyruvate = (2S,4S)-4-hydroxy-2,3,4,5-tetrahydrodipicolinate + H2O + H(+) [RHEA:34171]
Step 4 of 4: 4-hydroxy-tetrahydrodipicolinate reductase (EC 1.17.1.8). Genes: dapB (AOC03_06585, A0A0M5MNH1)
  (S)-2,3,4,5-tetrahydrodipicolinate + NADP(+) + H2O = (2S,4S)-4-hydroxy-2,3,4,5-tetrahydrodipicolinate + NADPH + H(+) [RHEA:35331]
  (S)-2,3,4,5-tetrahydrodipicolinate + NAD(+) + H2O = (2S,4S)-4-hydroxy-2,3,4,5-tetrahydrodipicolinate + NADH + H(+) [RHEA:35323]

Sub-pathway: DL-2,6-diaminopimelate from (S)-tetrahydrodipicolinate
Step 1 of 1: diaminopimelate dehydrogenase (EC 1.4.1.16). Genes: AOC03_01195 (A0A0M3V8A7)
  meso-2,6-diaminopimelate + NADP(+) + H2O = (S)-2-amino-6-oxoheptanedioate + NH4(+) + NADPH + H(+) [RHEA:13561]

Sub-pathway: LL-2,6-diaminopimelate from (S)-tetrahydrodipicolinate (succinylase route)
Step 1 of 3: 2,3,4,5-tetrahydropyridine-2,6-dicarboxylate N-succinyltransferase (EC 2.3.1.117). Genes: dapD (AOC03_10200, A0A0M4T3I5)
  (S)-2,3,4,5-tetrahydrodipicolinate + succinyl-CoA + H2O = (S)-2-succinylamino-6-oxoheptanedioate + CoA [RHEA:17325]
Step 3 of 3: succinyl-diaminopimelate desuccinylase (EC 3.5.1.18). Genes: dapE (AOC03_03505, A0A0M4TE28)
  N-succinyl-(2S,6S)-2,6-diaminopimelate + H2O = (2S,6S)-2,6-diaminopimelate + succinate [RHEA:22608]

Sub-pathway: DL-2,6-diaminopimelate from LL-2,6-diaminopimelate
Step 1 of 1: diaminopimelate epimerase (EC 5.1.1.7). Genes: dapF (AOC03_07545, A0A0M5MJT2)
  (2S,6S)-2,6-diaminopimelate = meso-2,6-diaminopimelate [RHEA:15393]

Sub-pathway: L-lysine from DL-2,6-diaminopimelate
Step 1 of 1: diaminopimelate decarboxylase (EC 4.1.1.20). Genes: lysA (AOC03_07535, A0A0M5MNW5)
  meso-2,6-diaminopimelate + H(+) = L-lysine + CO2 [RHEA:15101]
